FMN biosynthesis in Desulfurella amilsii

Class: Cofactor biosynthesis. Proteins placed by automatic annotation (unreviewed entries).

Sub-pathway: FMN from riboflavin (ATP route)
Step 1 of 1: riboflavin kinase (EC 2.7.1.26); FAD synthase (EC 2.7.7.2). Genes: DESAMIL20_186 (A0A1X4XZX2)
  riboflavin + ATP = FMN + ADP + H(+) [RHEA:14357]
  FMN + ATP + H(+) = FAD + diphosphate [RHEA:17237]
